MapMan bin: DNA damage response > base excision repair (BER) > formamidopyrimidine-DNA glycosylase (FPG1)
Species: Lotus japonicus
Database: MapMan bin assignment (PLAZA 5.0)
Identifier: 14.5.1
Parent bin: DNA damage response > base excision repair (BER)

Genes assigned to this bin (1):
- Lj3g0003829
